A KEGG organism pathway
Organism: Rhodococcus erythropolis CCM2595 (Prokaryotes > Bacteria > Actinomycetota > Rhodococcus)
The steps and any description are KEGG's general ones. This genome's genes are matched to them by orthology.

Reaction sequence 1:
1) Acetyl-CoA <=> Acetyl phosphate. Acetyl-CoA + Orthophosphate <=> CoA + Acetyl phosphate (R00230, EC 2.3.1.8). Catalysed by phosphate acetyltransferase: O5Y_06975.
2) Acetyl phosphate <=> Acetate. ATP + Acetate <=> ADP + Acetyl phosphate (R00315, EC 2.7.2.1). Catalysed by acetate kinase: O5Y_06980.

Reaction sequence 2 (genes listed for only part of it):
1) Acetyl-CoA => Pyruvate. Reaction R01196 or R10866. No gene is listed for this step.
2) Pyruvate => Phosphoenolpyruvate. Reaction R00199 or R00206. No gene is listed for this step.
3) Phosphoenolpyruvate => Oxaloacetate. Orthophosphate + Oxaloacetate <=> H2O + Phosphoenolpyruvate + CO2 (R00345, EC 4.1.1.31). Catalysed by phosphoenolpyruvate carboxylase: O5Y_13890.
- Alternative to steps 2-3: Pyruvate => Oxaloacetate. ATP + Pyruvate + HCO3- <=> ADP + Orthophosphate + Oxaloacetate (R00344, EC 6.4.1.1). Catalysed by pyruvate carboxylase: O5Y_11390, O5Y_23855.
4) Oxaloacetate => (S)-Malate. (S)-Malate + NAD+ <=> Oxaloacetate + NADH + H+ (R00342, EC 1.1.1.37). Catalysed by malate dehydrogenase: O5Y_13405.
5) (S)-Malate <=> Fumarate. (S)-Malate <=> Fumarate + H2O (R01082, EC 4.2.1.2). Catalysed by fumarate hydratase, class I: O5Y_19695; fumarate hydratase, class II: fumC (O5Y_19840).
6) Fumarate <=> Succinate. Quinone + Succinate <=> Hydroquinone + Fumarate (R02164, EC 1.3.5.1). Catalysed by succinate dehydrogenase flavoprotein subunit: sdhA1 (O5Y_09820), sdhA2 (O5Y_26365); succinate dehydrogenase iron-sulfur subunit: sdhB (O5Y_09815), O5Y_26370; succinate dehydrogenase cytochrome b subunit: O5Y_09830, O5Y_26360; succinate dehydrogenase membrane anchor subunit: O5Y_09825.
7) Succinate => Succinyl-CoA. ATP + Succinate + CoA <=> ADP + Orthophosphate + Succinyl-CoA (R00405, EC 6.2.1.5). Catalysed by succinyl-CoA synthetase alpha subunit: O5Y_20795; succinyl-CoA synthetase beta subunit: sucC (O5Y_20800).
8) Succinyl-CoA => 2-Oxoglutarate. Reaction R01197. No gene is listed for this step.
9) 2-Oxoglutarate => Isocitrate. Isocitrate + NADP+ <=> 2-Oxoglutarate + CO2 + NADPH + H+ (R00267, EC 1.1.1.42). Catalysed by isocitrate dehydrogenase: O5Y_09630.
10) Isocitrate => cis-Aconitate. Isocitrate <=> cis-Aconitate + H2O (R01900, EC 4.2.1.3). Catalysed by aconitate hydratase: O5Y_14060.
11) cis-Aconitate => Citrate. Citrate <=> cis-Aconitate + H2O (R01325, EC 4.2.1.3). Catalysed by aconitate hydratase: O5Y_14060.
12) Citrate => (3S)-Citryl-CoA. Reaction R01322. No gene is listed for this step.
13) (3S)-Citryl-CoA => Oxaloacetate + Acetyl-CoA. Reaction R00354. No gene is listed for this step.

Further reactions:
- Acetyl-CoA => Malonyl-CoA. ATP + Acetyl-CoA + HCO3- <=> ADP + Orthophosphate + Malonyl-CoA (R00742, EC 6.4.1.2). Catalysed by acetyl-CoA carboxylase biotin carboxyl carrier protein: O5Y_10460.
- (S)-Methylmalonyl-CoA => (R)-Methylmalonyl-CoA. (R)-Methylmalonyl-CoA <=> (S)-Methylmalonyl-CoA (R02765, EC 5.1.99.1). Catalysed by methylmalonyl-CoA/ethylmalonyl-CoA epimerase: O5Y_18050.
- (R)-Methylmalonyl-CoA <=> Succinyl-CoA (R00833, EC 5.4.99.2). Catalysed by methylmalonyl-CoA mutase: O5Y_14160, O5Y_14165.
- 2-Methylfumaryl-CoA <=> 3-Methylfumaryl-CoA (R09283, EC 5.4.1.3). Catalysed by 2-methylfumaryl-CoA isomerase: O5Y_24555.
- Acetoacetyl-CoA => Acetyl-CoA. 2 Acetyl-CoA <=> CoA + Acetoacetyl-CoA (R00238, EC 2.3.1.16, 2.3.1.9). Catalysed by acetyl-CoA C-acetyltransferase: O5Y_01045, O5Y_01860, O5Y_01960, O5Y_03960, O5Y_04120, O5Y_04145, O5Y_05080, O5Y_05530, O5Y_18045, O5Y_19980, O5Y_20385, O5Y_21125, O5Y_21130, O5Y_24180, O5Y_24525, O5Y_24640, O5Y_25125, O5Y_26115.
- 10-Formyltetrahydrofolate => 5,10-Methenyltetrahydrofolate. 5,10-Methenyltetrahydrofolate + H2O <=> 10-Formyltetrahydrofolate + H+ (R01655, EC 3.5.4.9). Catalysed by methylenetetrahydrofolate dehydrogenase (NADP+) / methenyltetrahydrofolate cyclohydrolase: O5Y_09600, O5Y_15390.
- 5,10-Methenyltetrahydrofolate => 5,10-Methylenetetrahydrofolate. 5,10-Methylenetetrahydrofolate + NADP+ <=> 5,10-Methenyltetrahydrofolate + NADPH (R01220, EC 1.5.1.5). Catalysed by methylenetetrahydrofolate dehydrogenase (NADP+) / methenyltetrahydrofolate cyclohydrolase: O5Y_09600, O5Y_15390.
- 5,10-Methylenetetrahydrofolate => 5-Methyltetrahydrofolate. 5-Methyltetrahydrofolate + NAD+ <=> 5,10-Methylenetetrahydrofolate + NADH + H+ (R07168, EC 1.5.1.54). Catalysed by methylenetetrahydrofolate reductase (NADH): O5Y_16345.
- Acetate => Acetyl-CoA. ATP + Acetate + CoA <=> AMP + Diphosphate + Acetyl-CoA (R00235, EC 6.2.1.1). Catalysed by acetyl-CoA synthetase: O5Y_02390, O5Y_11715, O5Y_27435.

Name of this pathway: Carbon fixation pathways in prokaryotes - Rhodococcus erythropolis CCM2595
KEGG pathway rey00720
Class: Metabolism > Energy metabolism

Carbon fixation is an important pathway for autotrophs living in various environments. Plants and cyanobacteria fix CO2 as organic compounds using solar energy mainly by the reductive pentose phosphate cycle (also called Calvin cycle, Calvin-Benson cycle, or Calvin-Benson-Bassham cycle). There are, at least, five additional carbon fixation pathways known to exist in autotrophic bacteria and archaea, which differ in reducing compounds, energy source, and oxygen sensitivity of enzymes. (i) The reductive citric acid cycle (Arnon-Buchanan cycle) is found in microaerophiles and anaerobes, such as green sulfur bacteria. In one complete turn of this cycle, four molecules of CO2 are fixed by the enzymes that are sensitive to oxygen, resulting in the production of one molecule of oxaloacetate, which is itself an intermediate of the cycle. (ii) The reductive acetyl-CoA pathway (Wood-Ljungdahl pathway) is found in strictly anaerobic bacteria and archaea (Proteobacteria, Planctomycetes, Spirochaetes, and Euryarchaeota), some of which are methane-forming. A bifunctional enzyme, carbon monoxide dehydrogenase/acetyl-CoA synthase, catalyzes the reactions from CO2 to CO and from CO2 to a methyl group, and then to generate acetyl-CoA. (iii) The 3-hydroxypropionate bicycle is found in some green non-sulphur bacteria of the family Chloroflexaceae. In one complete turn of this bicycle, three molecules of bicarbonate are converted into one molecule of pyruvate. In addition, this bicycle provides the secondary benefit of useful intermediates for biosynthesis: acetyl-CoA, glyoxylate, and succinyl-CoA. (iv) The hydroxypropionate-hydroxybutyrate cycle is found in aerobic Crenarchaeota, Acidianus, Metallosphaera, and Sulfolobales. Some of the intermediates and the carboxylation reactions are the same as in the 3-hydroxypropionate bicycle. One complete turn of this cycle generates two molecules of acetyl-CoA, one of which is reutilized in the the cycle and the other is removed for cell material biosynthesis. (v) The dicarboxylate-hydroxybutyrate cycle was named after its intermediates: succinate (a kind of dicarboxylate) and hydroxybutyrate. This cycle has been found only in Ignicoccus hospitals, a strictly anaerobic hyperthermophilic archaea. Recent genome study suggests that this cycle may exist in Desulfurococcales (to which Ignicoccus belongs) and Thermoproteales (a taxon close to the origin of archaea). The first half of the cycle, from acetyl-CoA to succinate-CoA, corresponds to the reductive citric acid cycle and the latter half of the cycle, from succinate-CoA to two molecules of acetyl-CoA, corresponds to the hydroxypropionate-hydroxybutyrate cycle.

Modules complete in this genome:
- Phosphate acetyltransferase-acetate kinase pathway, acetyl-CoA => acetate (M00579)
